# Phenylalanine, tyrosine and tryptophan biosynthesis - Streptomyces hygroscopicus subsp. jinggangensis TL01
KEGG pathway sho00400
Organism: Streptomyces hygroscopicus subsp. jinggangensis TL01 (Prokaryotes > Bacteria > Actinomycetota > Streptomyces)
Projected from a reference pathway through KEGG orthologs, so not all of it need apply to this organism.
Class: Metabolism > Amino acid metabolism

## Shikimate pathway, phosphoenolpyruvate + erythrose-4P => chorismate (module M00022, partly present)
(1) Phosphoenolpyruvate + D-Erythrose 4-phosphate => 2-Dehydro-3-deoxy-D-arabino-heptonate 7-phosphate. Phosphoenolpyruvate + D-Erythrose 4-phosphate + H2O <=> 2-Dehydro-3-deoxy-D-arabino-heptonate 7-phosphate + Orthophosphate (R01826, EC 2.5.1.54). Catalysed by 3-deoxy-7-phosphoheptulonate synthase: SHJGH_3365.
(2) 2-Dehydro-3-deoxy-D-arabino-heptonate 7-phosphate => 3-Dehydroquinate. 2-Dehydro-3-deoxy-D-arabino-heptonate 7-phosphate <=> 3-Dehydroquinate + Orthophosphate (R03083, EC 4.2.3.4). Catalysed by 3-dehydroquinate synthase: SHJGH_2683, SHJGH_8243.
(3) 3-Dehydroquinate <=> 3-Dehydroshikimate. 3-Dehydroquinate <=> 3-Dehydroshikimate + H2O (R03084, EC 4.2.1.10). Catalysed by 3-dehydroquinate dehydratase II: SHJGH_3185.
(4) 3-Dehydroshikimate <=> Shikimate. Reaction R02413. No gene is listed for this step.
(5) Shikimate => Shikimate 3-phosphate. ATP + Shikimate <=> ADP + Shikimate 3-phosphate (R02412, EC 2.7.1.71). Catalysed by shikimate kinase: SHJGH_2684.
(6) Shikimate 3-phosphate <=> 5-O-(1-Carboxyvinyl)-3-phosphoshikimate. Phosphoenolpyruvate + Shikimate 3-phosphate <=> Orthophosphate + 5-O-(1-Carboxyvinyl)-3-phosphoshikimate (R03460, EC 2.5.1.19). Catalysed by 3-phosphoshikimate 1-carboxyvinyltransferase: SHJGH_6085.
(7) 5-O-(1-Carboxyvinyl)-3-phosphoshikimate => Chorismate. 5-O-(1-Carboxyvinyl)-3-phosphoshikimate <=> Chorismate + Orthophosphate (R01714, EC 4.2.3.5). Catalysed by chorismate synthase: SHJGH_2685.

## Tryptophan biosynthesis, chorismate => tryptophan (module M00023, partly present)
(1) Chorismate => Anthranilate. Chorismate + Ammonia <=> Anthranilate + Pyruvate + H2O (R00985, EC 4.1.3.27). Catalysed by anthranilate synthase component I: SHJGH_3284. Alternatively: Chorismate + L-Glutamine <=> Anthranilate + Pyruvate + L-Glutamate (R00986, EC 4.1.3.27). Catalysed by anthranilate synthase component I: SHJGH_3284.
(2) Anthranilate <=> N-(5-Phospho-D-ribosyl)anthranilate. N-(5-Phospho-D-ribosyl)anthranilate + Diphosphate <=> Anthranilate + 5-Phospho-alpha-D-ribose 1-diphosphate (R01073, EC 2.4.2.18). Catalysed by anthranilate phosphoribosyltransferase: SHJGH_3392.
(3) N-(5-Phospho-D-ribosyl)anthranilate <=> 1-(2-Carboxyphenylamino)-1-deoxy-D-ribulose 5-phosphate (R03509, EC 5.3.1.24). Catalysed by phosphoribosyl isomerase A: SHJGH_3292.
(4) 1-(2-Carboxyphenylamino)-1-deoxy-D-ribulose 5-phosphate <=> Indoleglycerol phosphate. 1-(2-Carboxyphenylamino)-1-deoxy-D-ribulose 5-phosphate <=> Indoleglycerol phosphate + CO2 + H2O (R03508, EC 4.1.1.48). Catalysed by indole-3-glycerol phosphate synthase: SHJGH_3280.
(5) Indoleglycerol phosphate <=> L-Tryptophan. L-Serine + Indoleglycerol phosphate <=> L-Tryptophan + D-Glyceraldehyde 3-phosphate + H2O (R02722, EC 4.2.1.20). Catalysed by tryptophan synthase alpha chain: SHJGH_3278; tryptophan synthase beta chain: SHJGH_3279; tryptophan synthase beta chain: SHJGH_8242, SHJGH_8395.

## Phenylalanine biosynthesis, chorismate => phenylpyruvate => phenylalanine (module M00024, partly present)
(1) Chorismate <=> Prephenate (R01715, EC 5.4.99.5). Catalysed by chorismate mutase: SHJGH_3258; chorismate mutase: SHJGH_5643; chorismate mutase: SHJGH_2975.
(2) Prephenate => Phenylpyruvate. Prephenate <=> Phenylpyruvate + H2O + CO2 (R01373, EC 4.2.1.51). Catalysed by prephenate dehydratase: SHJGH_0236, SHJGH_4879.
(3) Phenylpyruvate <=> L-Phenylalanine. L-Phenylalanine + 2-Oxoglutarate <=> Phenylpyruvate + L-Glutamate (R00694, EC 2.6.1.1, 2.6.1.9). Catalysed by aspartate aminotransferase: SHJGH_0418, SHJGH_5535; histidinol-phosphate aminotransferase: SHJGH_3083, SHJGH_3296, SHJGH_4896.

## Tyrosine biosynthesis, chorismate => HPP => tyrosine (module M00025, partly present)
(1) Chorismate <=> Prephenate. Reaction R01715 (SHJGH_3258, SHJGH_5643, SHJGH_2975), as in step 1 of module M00024.
(2) Prephenate <=> 3-(4-Hydroxyphenyl)pyruvate. Prephenate + NAD+ <=> 3-(4-Hydroxyphenyl)pyruvate + CO2 + NADH + H+ (R01728, EC 1.3.1.12). Catalysed by prephenate dehydrogenase: SHJGH_2974.
(3) 3-(4-Hydroxyphenyl)pyruvate <=> L-Tyrosine. L-Tyrosine + 2-Oxoglutarate <=> 3-(4-Hydroxyphenyl)pyruvate + L-Glutamate (R00734, EC 2.6.1.1, 2.6.1.9). Catalysed by aspartate aminotransferase: SHJGH_0418, SHJGH_5535; histidinol-phosphate aminotransferase: SHJGH_3083, SHJGH_3296, SHJGH_4896.

## Further reactions
L-Arogenate => L-Phenylalanine. L-Arogenate <=> L-Phenylalanine + H2O + CO2 (R00691, EC 4.2.1.51). Catalysed by prephenate dehydratase: SHJGH_0236, SHJGH_4879.
3-Dehydroshikimate => 3,4-Dihydroxybenzoate. 3-Dehydroshikimate <=> 3,4-Dihydroxybenzoate + H2O (R01627, EC 4.2.1.118). Catalysed by 3-dehydroshikimate dehydratase: SHJGH_7330.
Shikimate <=> 3-Dehydroshikimate. Shikimate + NAD+ <=> 3-Dehydroshikimate + NADH + H+ (R06847, EC 1.1.1.24). Catalysed by quinate/shikimate dehydrogenase (NAD+): SHJGH_7329.
Indoleglycerol phosphate <=> Indole. Indoleglycerol phosphate <=> Indole + D-Glyceraldehyde 3-phosphate (R02340, EC 4.2.1.20). Catalysed by tryptophan synthase alpha chain: SHJGH_3278; tryptophan synthase beta chain: SHJGH_3279; tryptophan synthase beta chain: SHJGH_8242, SHJGH_8395.
Indole => L-Tryptophan. L-Serine + Indole <=> L-Tryptophan + H2O (R00674, EC 4.2.1.20). Catalysed by tryptophan synthase alpha chain: SHJGH_3278; tryptophan synthase beta chain: SHJGH_3279; tryptophan synthase beta chain: SHJGH_8242, SHJGH_8395.
Quinate <=> 3-Dehydroquinate. Quinate + NAD+ <=> 3-Dehydroquinate + NADH + H+ (R01872, EC 1.1.1.24). Catalysed by quinate/shikimate dehydrogenase (NAD+): SHJGH_7329.

## Compounds on the reference map, across all species
Phosphoenolpyruvate; L-Tryptophan; L-Phenylalanine; L-Tyrosine; Anthranilate; 5-Phospho-alpha-D-ribose 1-diphosphate; Phenylpyruvate; 3,4-Dihydroxybenzoate; Chorismate; Prephenate; D-Erythrose 4-phosphate; Quinate; D-Fructose 1,6-bisphosphate; L-Aspartate 4-semialdehyde; Indole; Shikimate; 3-Hydroxybenzoate; L-Arogenate; 3-Dehydroquinate; D-Fructose 1-phosphate; 3-(4-Hydroxyphenyl)pyruvate; 5-O-(1-Carboxyvinyl)-3-phosphoshikimate; 1-(2-Carboxyphenylamino)-1-deoxy-D-ribulose 5-phosphate; 3-Dehydroshikimate; Shikimate 3-phosphate; Indoleglycerol phosphate; N-(5-Phospho-D-ribosyl)anthranilate; 2-Dehydro-3-deoxy-D-arabino-heptonate 7-phosphate; 6-Deoxy-5-ketofructose 1-phosphate; 2-Amino-3,7-dideoxy-D-threo-hept-6-ulosonic acid; L-Homophenylalanine; 2-Oxo-4-phenylbutyric acid; 2-Benzylmalic acid; 3-Benzylmalic acid; (4R,5R)-4,5-Dihydroxycyclohexa-1(6),2-diene-1-carboxylate

## Related pathways
Glycolysis / Gluconeogenesis; Pentose phosphate pathway; Ubiquinone and other terpenoid-quinone biosynthesis; Tyrosine metabolism; Phenylalanine metabolism; Benzoate degradation; Tryptophan metabolism; Carbon fixation by Calvin cycle; Folate biosynthesis; Biosynthesis of enediyne antibiotics
